Clusters of the STRING functional association network
Organism: Meyerozyma guilliermondii ATCC 6260

Ferroxidase complex: PGUG_02941, PGUG_03360, PGUG_03365, PGUG_04984, PGUG_05307, PGUG_05343
Copper ion transmembrane transport, and Ion influx/efflux at host-pathogen interface: PGUG_00474, PGUG_00849, PGUG_01604, PGUG_02677, PGUG_04404, PGUG_04592, PGUG_04829, PGUG_05595, PGUG_05842, PGUG_05843
P-type divalent copper transporter activity, and Superoxide dismutase (Cu/Zn) / superoxide dismutase copper chaperone: PGUG_00474, PGUG_00849, PGUG_04829, PGUG_05842, PGUG_05843
Ctr copper transporter, and Heavy-metal-associated domain: PGUG_01604, PGUG_02677, PGUG_04404, PGUG_04592, PGUG_05595
P-type ATPase, subfamily V, and NRAMP family: PGUG_00447, PGUG_02479, PGUG_04125, PGUG_04240, PGUG_05090
Cation efflux transmembrane domain superfamily, and Zinc/iron permease: PGUG_00935, RGI1, PGUG_02615, PGUG_03769, PGUG_04248, PGUG_04342, PGUG_04355, PGUG_05275, PGUG_05277, PGUG_05554
Cation efflux transmembrane domain superfamily: PGUG_00935, PGUG_02615, PGUG_03769, PGUG_04248, PGUG_04355
Mixed, incl. Attenuation phase, and Mis6-Sim4 complex: PGUG_01328, PGUG_01579, PGUG_02657, PGUG_03027, PGUG_03687, PGUG_04061, PGUG_04308, PGUG_04364, PGUG_04397, PGUG_04877, PGUG_05098
Mixed, incl. GAF domain, and Mis6-Sim4 complex: PGUG_01328, PGUG_01579, PGUG_03687, PGUG_04364, PGUG_05098
Mixed, incl. Phospholipid translocation, and Potassium ion transport: PGUG_00283, PGUG_00439, PGUG_00490, PGUG_00549, PGUG_00810, PGUG_01129, PGUG_01130, PGUG_01131, PGUG_01366, PGUG_01374, PGUG_01982, PGUG_02248, PGUG_02441, PGUG_02470, PGUG_02494, PGUG_02728, PGUG_02931, PGUG_03376, PGUG_03377, PGUG_03644, PGUG_03645, PGUG_03848, PGUG_04016, PGUG_04179, PGUG_04555, PGUG_04805, PGUG_04898, PGUG_05046, PGUG_05289, PGUG_05606, PGUG_05661, PGUG_05698
Mixed, incl. Potassium ion transport, and Sodium/calcium exchanger protein: PGUG_00283, PGUG_00439, PGUG_00490, PGUG_00549, PGUG_01366, PGUG_01374, PGUG_01982, PGUG_02728, PGUG_02931, PGUG_03376, PGUG_03377, PGUG_03848, PGUG_04179, PGUG_04555, PGUG_04898, PGUG_05606, PGUG_05661
Potassium ion transmembrane transport, and Sodium/calcium exchanger protein: PGUG_00283, PGUG_00439, PGUG_00549, PGUG_01366, PGUG_01374, PGUG_01982, PGUG_02728, PGUG_02931, PGUG_03376, PGUG_03377, PGUG_04179, PGUG_05606
Potassium ion transmembrane transport: PGUG_00439, PGUG_01366, PGUG_01374, PGUG_01982, PGUG_02728, PGUG_04179
Mixed, incl. EamA domain, and 3-phosphoadenosine 5-phosphosulfate transport: PGUG_00490, PGUG_03848, PGUG_04555, PGUG_04898, PGUG_05661
ATPase-coupled intramembrane lipid transporter activity, and PQ loop repeat: PGUG_00810, PGUG_01129, PGUG_01130, PGUG_01131, PGUG_02248, PGUG_02441, PGUG_02470, PGUG_02494, PGUG_03644, PGUG_03645, PGUG_04016, PGUG_04805, PGUG_05046, PGUG_05289, PGUG_05698
Flippase activity: PGUG_02248, PGUG_02441, PGUG_04016, PGUG_05289, PGUG_05698
Phospholipid translocation, and Mon2/Sec7/BIG1-like, HUS domain: PGUG_01129, PGUG_01130, PGUG_01131, PGUG_02470, PGUG_03644, PGUG_03645, PGUG_04805
Mixed, incl. Ferric reductase like transmembrane component, and Protein of unknown function DUF3112: AIM9, PGUG_00728, PGUG_00837, PGUG_00937, PGUG_01011, PGUG_01292, AIM14, PGUG_01756, PGUG_01794, PGUG_02187, PGUG_02357, PGUG_02358, PGUG_02431, PGUG_02432, PGUG_02498, IML2, PGUG_02567, PGUG_02922, PGUG_02982, PGUG_03041, PGUG_03255, PGUG_03316, PGUG_03490, PGUG_03868, PGUG_04097, PGUG_04263, PGUG_04328, PGUG_04395, PGUG_04438, PGUG_04801, PGUG_04887, PGUG_05128, PGUG_05162, PGUG_05342, PGUG_05375, PGUG_05730
Mixed, incl. Ferric reductase like transmembrane component, and Protein of unknown function DUF3112: AIM9, PGUG_00728, PGUG_00837, PGUG_01292, AIM14, PGUG_01756, PGUG_01794, PGUG_02187, PGUG_02431, PGUG_02432, PGUG_02498, IML2, PGUG_02567, PGUG_02922, PGUG_02982, PGUG_03041, PGUG_03316, PGUG_03490, PGUG_03868, PGUG_04328, PGUG_04395, PGUG_04438, PGUG_04887, PGUG_05162, PGUG_05342, PGUG_05375
Mostly uncharacterized, incl. Aminoglycoside phosphotransferase, and Integral peroxisomal membrane peroxin: AIM9, PGUG_00837, PGUG_01292, PGUG_02187, IML2, PGUG_02922, PGUG_02982, PGUG_03316, PGUG_03490, PGUG_03868, PGUG_04328, PGUG_04395, PGUG_05375
Mixed, incl. DNA-binding transcription repressor activity, and Nucleotide-excision repair, DNA damage recognition: PGUG_01087, PGUG_02725, PGUG_03161, PGUG_05257, PGUG_05411
Mixed, incl. Integral peroxisomal membrane peroxin, and Fermentation: PGUG_00837, PGUG_02187, PGUG_02922, PGUG_02982, PGUG_03316, PGUG_03490, PGUG_05375
Aminoglycoside phosphotransferase, and Fungal specific transcription factor domain: AIM9, PGUG_01292, PGUG_03868, PGUG_04328, PGUG_04395
Ferric reductase like transmembrane component, and Protein of unknown function DUF3112: PGUG_00728, AIM14, PGUG_01756, PGUG_01794, PGUG_02431, PGUG_02432, PGUG_02498, PGUG_02567, PGUG_03041, PGUG_04438, PGUG_04887, PGUG_05162, PGUG_05342
Protein of unknown function DUF3112, and Ferric reductase NAD binding domain: AIM14, PGUG_02431, PGUG_02432, PGUG_03041, PGUG_04438, PGUG_05342
Mixed, incl. tRNA 2-O-methyltransferase activity, and Calcium/proton exchanger: PGUG_00937, PGUG_01011, PGUG_02357, PGUG_02358, PGUG_03255, PGUG_04097, PGUG_04263, PGUG_04801, PGUG_05128, PGUG_05730
Mixed, incl. Mitochondrial fission, and Glutathione oxidoreductase activity: PGUG_01011, PGUG_02358, PGUG_04097, PGUG_04263, PGUG_05128
tRNA 2-O-methyltransferase activity, and Calcium/proton exchanger: PGUG_00937, PGUG_02357, PGUG_03255, PGUG_04801, PGUG_05730
Xenobiotic transport, and ABC transporter transmembrane region: PGUG_00011, PGUG_00012, PGUG_00052, PGUG_00101, PGUG_00204, PGUG_00495, PGUG_00749, PGUG_00855, PGUG_00917, PGUG_01112, PGUG_01198, PGUG_01490, PGUG_01537, PGUG_01605, PGUG_01743, PGUG_01744, PGUG_01745, PGUG_01746, PGUG_01903, PGUG_02214, PGUG_02215, PGUG_02254, PGUG_02303, PGUG_02390, PGUG_02559, PGUG_02703, PGUG_03174, PGUG_03273, PGUG_03561, PGUG_03562, PGUG_03787, PGUG_03789, PGUG_03790, PGUG_04020, PGUG_04203, PGUG_04231, PGUG_04329, PGUG_04535, PGUG_04697, PGUG_04714, PGUG_04757, PGUG_04769, PGUG_04776, PGUG_04879, PGUG_04886, PGUG_05048, PGUG_05185, PGUG_05392, PGUG_05541, PGUG_05894
Xenobiotic transport, and ABC transporter transmembrane region: PGUG_00011, PGUG_00012, PGUG_00101, PGUG_00204, PGUG_00495, PGUG_00749, PGUG_00917, PGUG_01112, PGUG_01198, PGUG_01490, PGUG_01605, PGUG_01743, PGUG_01744, PGUG_01745, PGUG_01746, PGUG_01903, PGUG_02214, PGUG_02215, PGUG_02254, PGUG_02303, PGUG_02390, PGUG_02559, PGUG_02703, PGUG_03174, PGUG_03273, PGUG_03561, PGUG_03562, PGUG_03787, PGUG_03789, PGUG_03790, PGUG_04203, PGUG_04231, PGUG_04535, PGUG_04697, PGUG_04757, PGUG_04769, PGUG_04776, PGUG_04879, PGUG_04886, PGUG_05048, PGUG_05185, PGUG_05392, PGUG_05894
ABC transporter-like, ATP-binding domain, and MatE: PGUG_00011, PGUG_00012, PGUG_00101, PGUG_00204, PGUG_00495, PGUG_00749, PGUG_00917, PGUG_01112, PGUG_01198, PGUG_01605, PGUG_01743, PGUG_01744, PGUG_01745, PGUG_01746, PGUG_01903, PGUG_02214, PGUG_02215, PGUG_02254, PGUG_02303, PGUG_02390, PGUG_02559, PGUG_02703, PGUG_03174, PGUG_03561, PGUG_03562, PGUG_03787, PGUG_03789, PGUG_03790, PGUG_04203, PGUG_04231, PGUG_04535, PGUG_04697, PGUG_04757, PGUG_04769, PGUG_04776, PGUG_04879, PGUG_05392, PGUG_05894
ABC transporter-like, ATP-binding domain, and ABC-2 type transporter: PGUG_00011, PGUG_00012, PGUG_00101, PGUG_00495, PGUG_00749, PGUG_00917, PGUG_01605, PGUG_01743, PGUG_01744, PGUG_01745, PGUG_01746, PGUG_01903, PGUG_02214, PGUG_02215, PGUG_02254, PGUG_02303, PGUG_02390, PGUG_02559, PGUG_03174, PGUG_03561, PGUG_03562, PGUG_03787, PGUG_03789, PGUG_03790, PGUG_04203, PGUG_04231, PGUG_04535, PGUG_04757, PGUG_04769, PGUG_04776, PGUG_04879, PGUG_05392, PGUG_05894
ABC transporter-like, ATP-binding domain, and ABC-2 type transporter: PGUG_00011, PGUG_00012, PGUG_00749, PGUG_01605, PGUG_01743, PGUG_01744, PGUG_01745, PGUG_01746, PGUG_02214, PGUG_02215, PGUG_02303, PGUG_02390, PGUG_02559, PGUG_03174, PGUG_03561, PGUG_03562, PGUG_03787, PGUG_03789, PGUG_03790, PGUG_04203, PGUG_04231, PGUG_04535, PGUG_04757, PGUG_04769, PGUG_04776, PGUG_04879, PGUG_05392
Xenobiotic transport: PGUG_00011, PGUG_00012, PGUG_01605, PGUG_01743, PGUG_01744, PGUG_01745, PGUG_01746, PGUG_02303, PGUG_02390, PGUG_02559, PGUG_03561, PGUG_03562, PGUG_03787, PGUG_03789, PGUG_03790, PGUG_04203, PGUG_04535, PGUG_04757, PGUG_04776, PGUG_04879
ABC transporters, and Protein of unknown function (DUF3445): PGUG_00011, PGUG_01605, PGUG_02303, PGUG_02390, PGUG_02559, PGUG_04203, PGUG_04535, PGUG_04757, PGUG_04776, PGUG_04879
Bilirubin transport, and Protein of unknown function (DUF3445): PGUG_01605, PGUG_02390, PGUG_04757, PGUG_04776, PGUG_04879
ABC-2 type transporter, and ABC transporter: PGUG_00012, PGUG_01743, PGUG_01744, PGUG_01745, PGUG_01746, PGUG_03561, PGUG_03562, PGUG_03787, PGUG_03789, PGUG_03790
CDR ABC transporter, and ABC-transporter N-terminal: PGUG_01743, PGUG_01744, PGUG_03787, PGUG_03789, PGUG_03790
Mixed, incl. ABC transporter C family, six-transmembrane helical domain 1, and Regulation of hormone levels: PGUG_00101, PGUG_00495, PGUG_00917, PGUG_01903, PGUG_05894
Protein deubiquitination, and Catabolite repression: PGUG_01252, PGUG_01652, PGUG_02717, PGUG_02724, PGUG_02764, PGUG_02773, PGUG_02828, PGUG_03374, PGUG_03554, PGUG_03912, PGUG_04017, PGUG_04456, PGUG_04777, PGUG_04840, PGUG_04851, PGUG_05202
